Gut microbiome atlas model msp_0352: Benzoate degradation
Organism: Oscillibacter sp. CAG:241 & CIM:MAG 164 1 (metagenomic species pangenome msp_0352)
3 reactions.
The model file names no subsystems; reactions are grouped by the subsystem or pathway that their identifiers have in BiGG, VMH, KEGG or MetaCyc, so a group may be only a fragment of its pathway.

1. (S)-3-Hydroxybutanoyl-CoA:NADP+ oxidoreductase, EC 1.1.1.157
   NADPH + H+ + Acetoacetyl-CoA -> NADP + (S)-3-Hydroxybutyryl-CoA  (cytosol)

2. 4-Carboxymuconolactone carboxy-lyase, EC 4.1.1.44
   H+ + 4-Carboxymuconolactone <-> CO2 + 3-oxoadipate-enol-lactone  (cytosol)

3. dicarboxylate 3oxoacyl-coa thiolase (c7:0), EC 2.3.1.-
   CoA + 3-Ketopimelyl-CoA -> Acetyl-CoA + Glutaryl-CoA  (cytosol)